Organism: Prasinoderma coloniale
Source: MapMan bin assignment (PLAZA 5.0)

Genes assigned to this bin (1):
- PRCOL_00005299

MapMan bin: Phytohormone action > cytokinin > biosynthesis > cytokinin phosphoribohydrolase
Identifier: 11.4.1.2
Parent bin: Phytohormone action > cytokinin > biosynthesis
